Organism: Molothrus ater. Proteins placed by automatic annotation (unreviewed entries).

Member: aminocarboxymuconate-semialdehyde decarboxylase (EC 4.1.1.45). Genes: Acmsd (MOLATE_R08762, A0A7L3VPH8)
  (2Z,4Z)-2-amino-3-carboxymuconate 6-semialdehyde + H(+) = 2-aminomuconate 6-semialdehyde + CO2 [RHEA:16557]

Pathway: quinolate metabolism (secondary metabolite metabolism) in Molothrus ater.
